Organism: Sinosuthora webbiana. Proteins placed by automatic annotation (unreviewed entries).

Member: diacylglycerol kinase (ATP) (EC 2.7.1.107). Genes: Dgkd_0 (SINWEB_R00366, A0A7K4UDR3)
  a 1,2-diacyl-sn-glycerol + ATP = a 1,2-diacyl-sn-glycero-3-phosphate + ADP + H(+) [RHEA:10272]
  1,2-di-(9Z-octadecenoyl)-sn-glycerol + ATP = 1,2-di-(9Z-octadecenoyl)-sn-glycero-3-phosphate + ADP + H(+) [RHEA:40327]
Member: diacylglycerol kinase (ATP) (EC 2.7.1.107); ceramide kinase (EC 2.7.1.138); acylglycerol kinase (EC 2.7.1.94). Genes: Agk (SINWEB_R14183, A0A7K4U765)
  a 1,2-diacyl-sn-glycerol + ATP = a 1,2-diacyl-sn-glycero-3-phosphate + ADP + H(+) [RHEA:10272]
  1,2-di-(9Z-octadecenoyl)-sn-glycerol + ATP = 1,2-di-(9Z-octadecenoyl)-sn-glycero-3-phosphate + ADP + H(+) [RHEA:40327]
  a 2-acylglycerol + ATP = a 2-acyl-sn-glycerol 3-phosphate + ADP + H(+) [RHEA:39847]
  1-hexadecanoyl-sn-glycerol + ATP = 1-hexadecanoyl-sn-glycero-3-phosphate + ADP + H(+) [RHEA:43308]
  N-(hexanoyl)sphing-4-enine + ATP = N-hexanoylsphing-4-enine 1-phosphate + ADP + H(+) [RHEA:43312]
  2-(5Z,8Z,11Z,14Z-eicosatetraenoyl)-glycerol + ATP = 2-(5Z,8Z,11Z,14Z-eicosatetraenoyl)-sn-glycero-3-phosphate + ADP + H(+) [RHEA:43316]
  1-(9Z-octadecenoyl)-sn-glycerol + ATP = 1-(9Z-octadecenoyl)-sn-glycero-3-phosphate + ADP + H(+) [RHEA:41079]
  a 1-acyl-sn-glycerol + ATP = a 1-acyl-sn-glycero-3-phosphate + ADP + H(+) [RHEA:33747]
  1-(5Z,8Z,11Z,14Z-eicosatetraenoyl)-sn-glycerol + ATP = 1-(5Z,8Z,11Z,14Z-eicosatetraenoyl)-sn-glycero-3-phosphate + ADP + H(+) [RHEA:43328]
  an N-acylsphing-4-enine + ATP = an N-acylsphing-4-enine 1-phosphate + ADP + H(+) [RHEA:17929]
  a monoacylglycerol + ATP = a monoacyl-sn-glycero-3-phosphate + ADP + H(+) [RHEA:19293]
Member: diacylglycerol kinase (ATP) (EC 2.7.1.107); alkylglycerol kinase (EC 2.7.1.93). Genes: Dgkq (SINWEB_R02724, A0A7K4TLK9)
  a 1,2-diacyl-sn-glycerol + ATP = a 1,2-diacyl-sn-glycero-3-phosphate + ADP + H(+) [RHEA:10272]
  1,2-di-(9Z-octadecenoyl)-sn-glycerol + ATP = 1,2-di-(9Z-octadecenoyl)-sn-glycero-3-phosphate + ADP + H(+) [RHEA:40327]
  1-octadecanoyl-2-(5Z,8Z,11Z,14Z-eicosatetraenoyl)-sn-glycerol + ATP = 1-octadecanoyl-2-(5Z,8Z,11Z,14Z-eicosatetraenoyl)-sn-glycero-3-phosphate + ADP + H(+) [RHEA:40323]
  1-O-hexadecyl-2-acetyl-sn-glycerol + ATP = 1-O-hexadecyl-2-acetyl-sn-glycero-3-phosphate + ADP + H(+) [RHEA:41676]
  1-O-hexadecyl-sn-glycerol + ATP = 1-O-hexadecyl-sn-glycero-3-phosphate + ADP + H(+) [RHEA:41672]
  a 1-O-alkyl-sn-glycerol + ATP = a 1-O-alkyl-sn-glycero-3-phosphate + ADP + H(+) [RHEA:16937]
  1-O-alkyl-2-acyl-sn-glycerol + ATP = 1-O-alkyl-2-acyl-sn-glycero-3-phosphate + ADP + H(+) [RHEA:44072]
Member: diacylglycerol kinase (ATP) (EC 2.7.1.107). Genes: Dgkb_0 (SINWEB_R01390, A0A7K4U6E0), Dgkb_1 (SINWEB_R09757, A0A7K4UHM8)
  a 1,2-diacyl-sn-glycerol + ATP = a 1,2-diacyl-sn-glycero-3-phosphate + ADP + H(+) [RHEA:10272]
  1,2-di-(9Z-octadecenoyl)-sn-glycerol + ATP = 1,2-di-(9Z-octadecenoyl)-sn-glycero-3-phosphate + ADP + H(+) [RHEA:40327]
  1-octadecanoyl-2-(5Z,8Z,11Z,14Z-eicosatetraenoyl)-sn-glycerol + ATP = 1-octadecanoyl-2-(5Z,8Z,11Z,14Z-eicosatetraenoyl)-sn-glycero-3-phosphate + ADP + H(+) [RHEA:40323]
  1,2-didecanoyl-sn-glycerol + ATP = 1,2-didecanoyl-sn-glycero-3-phosphate + ADP + H(+) [RHEA:43428]
Member: diacylglycerol kinase (ATP) (EC 2.7.1.107); alkylglycerol kinase (EC 2.7.1.93). Genes: Dgkz (SINWEB_R11362, A0A7K4TRE8)
  a 1,2-diacyl-sn-glycerol + ATP = a 1,2-diacyl-sn-glycero-3-phosphate + ADP + H(+) [RHEA:10272]
  1,2-di-(9Z-octadecenoyl)-sn-glycerol + ATP = 1,2-di-(9Z-octadecenoyl)-sn-glycero-3-phosphate + ADP + H(+) [RHEA:40327]
  1-octadecanoyl-2-(5Z,8Z,11Z,14Z-eicosatetraenoyl)-sn-glycerol + ATP = 1-octadecanoyl-2-(5Z,8Z,11Z,14Z-eicosatetraenoyl)-sn-glycero-3-phosphate + ADP + H(+) [RHEA:40323]
  1,2-didecanoyl-sn-glycerol + ATP = 1,2-didecanoyl-sn-glycero-3-phosphate + ADP + H(+) [RHEA:43428]
  1-O-alkyl-2-acyl-sn-glycerol + ATP = 1-O-alkyl-2-acyl-sn-glycero-3-phosphate + ADP + H(+) [RHEA:44072]
  a 1-O-alkyl-sn-glycerol + ATP = a 1-O-alkyl-sn-glycero-3-phosphate + ADP + H(+) [RHEA:16937]
  1-O-hexadecyl-2-acetyl-sn-glycerol + ATP = 1-O-hexadecyl-2-acetyl-sn-glycero-3-phosphate + ADP + H(+) [RHEA:41676]
  1-O-hexadecyl-sn-glycerol + ATP = 1-O-hexadecyl-sn-glycero-3-phosphate + ADP + H(+) [RHEA:41672]
  1-O-hexadecyl-2-(5Z,8Z,11Z,14Z-eicosatetraenoyl)-sn-glycerol + ATP = 1-O-hexadecyl-2-(5Z,8Z,11Z,14Z-eicosatetraenoyl)-sn-glycero-3-phosphate + ADP + H(+) [RHEA:40403]
  1-hexadecanoyl-2-(9Z-octadecenoyl)-sn-glycerol + ATP = 1-hexadecanoyl-2-(9Z-octadecenoyl)-sn-glycero-3-phosphate + ADP + H(+) [RHEA:43416]
  1-O-hexadecyl-2-(9Z-octadecenoyl)-sn-glycerol + ATP = 1-O-hexadecyl-2-(9Z-octadecenoyl)-sn-glycero-3-phosphate + ADP + H(+) [RHEA:40407]
  1-hexadecanoyl-2-(5Z,8Z,11Z,14Z-eicosatetraenoyl)-sn-glycerol + ATP = 1-hexadecanoyl-2-(5Z,8Z,11Z,14Z-eicosatetraenoyl)-sn-glycero-3-phosphate + ADP + H(+) [RHEA:40335]
  1-eicosanoyl-2-(5Z,8Z,11Z,14Z)-eicosatetraenoyl-sn-glycerol + ATP = 1-eicosanoyl-2-(5Z,8Z,11Z,14Z)-eicosatetraenoyl-sn-glycero-3-phosphate + ADP + H(+) [RHEA:40331]
  1,2-di-(5Z,8Z,11Z,14Z)-eicosatetraenoyl-sn-glycerol + ATP = 1,2-di-(5Z,8Z,11Z,14Z)-eicosatetraenoyl-sn-glycero-3-phosphate + ADP + H(+) [RHEA:40351]
  1-octadecanoyl-2-(9Z-octadecenoyl)-sn-glycerol + ATP = 1-octadecanoyl-2-(9Z-octadecenoyl)-sn-glycero-3-phosphate + ADP + H(+) [RHEA:43424]
  1-octadecanoyl-2-(4Z,7Z,10Z,13Z,16Z,19Z-docosahexaenoyl)-sn-glycerol + ATP = 1-octadecanoyl-2-(4Z,7Z,10Z,13Z,16Z,19Z-docosahexaenoyl)-sn-glycero-3-phosphate + ADP + H(+) [RHEA:40359]
  1,2-ditetradecanoyl-sn-glycerol + ATP = 1,2-ditetradecanoyl-sn-glycero-3-phosphate + ADP + H(+) [RHEA:43444]
  1-(9Z-octadecenoyl)-2-hexadecanoyl-sn-glycerol + ATP = 1-(9Z)-octadecenoyl-2-hexadecanoyl-sn-glycero-3-phosphate + ADP + H(+) [RHEA:43420]
Member: diacylglycerol kinase (ATP) (EC 2.7.1.107). Genes: Dgkh (SINWEB_R05249, A0A7K4TYM2), Dgkd_1 (SINWEB_R03771, A0A7K4UHA5)
  1,2-di-(9Z-octadecenoyl)-sn-glycerol + ATP = 1,2-di-(9Z-octadecenoyl)-sn-glycero-3-phosphate + ADP + H(+) [RHEA:40327]
  a 1,2-diacyl-sn-glycerol + ATP = a 1,2-diacyl-sn-glycero-3-phosphate + ADP + H(+) [RHEA:10272]
Member: diacylglycerol kinase (ATP) (EC 2.7.1.107). Genes: Dgki (SINWEB_R14182, A0A7K4U9A2)
  1,2-di-(9Z-octadecenoyl)-sn-glycerol + ATP = 1,2-di-(9Z-octadecenoyl)-sn-glycero-3-phosphate + ADP + H(+) [RHEA:40327]
  a 1,2-diacyl-sn-glycerol + ATP = a 1,2-diacyl-sn-glycero-3-phosphate + ADP + H(+) [RHEA:10272]
  1-octadecanoyl-2-(5Z,8Z,11Z,14Z-eicosatetraenoyl)-sn-glycerol + ATP = 1-octadecanoyl-2-(5Z,8Z,11Z,14Z-eicosatetraenoyl)-sn-glycero-3-phosphate + ADP + H(+) [RHEA:40323]
Member: diacylglycerol kinase (ATP) (EC 2.7.1.107). Genes: Dgke (SINWEB_R14347, A0A7K4U9U6)
  1,2-di-(9Z-octadecenoyl)-sn-glycerol + ATP = 1,2-di-(9Z-octadecenoyl)-sn-glycero-3-phosphate + ADP + H(+) [RHEA:40327]
  a 1,2-diacyl-sn-glycerol + ATP = a 1,2-diacyl-sn-glycero-3-phosphate + ADP + H(+) [RHEA:10272]
  1-octadecanoyl-2-(9Z,12Z)-octadecadienoyl-sn-glycerol + ATP = 1-octadecanoyl-2-(9Z,12Z-octadecadienoyl)-sn-glycero-3-phosphate + ADP + H(+) [RHEA:40339]
  1-eicosanoyl-2-(5Z,8Z,11Z,14Z)-eicosatetraenoyl-sn-glycerol + ATP = 1-eicosanoyl-2-(5Z,8Z,11Z,14Z)-eicosatetraenoyl-sn-glycero-3-phosphate + ADP + H(+) [RHEA:40331]
  1-hexadecanoyl-2-(5Z,8Z,11Z,14Z-eicosatetraenoyl)-sn-glycerol + ATP = 1-hexadecanoyl-2-(5Z,8Z,11Z,14Z-eicosatetraenoyl)-sn-glycero-3-phosphate + ADP + H(+) [RHEA:40335]
  1,2-di-(5Z,8Z,11Z,14Z)-eicosatetraenoyl-sn-glycerol + ATP = 1,2-di-(5Z,8Z,11Z,14Z)-eicosatetraenoyl-sn-glycero-3-phosphate + ADP + H(+) [RHEA:40351]
  1,2-di-(9Z,12Z-octadecadienoyl)-sn-glycerol + ATP = 1,2-di-(9Z,12Z-octadecadienoyl)-sn-glycero-3-phosphate + ADP + H(+) [RHEA:40355]

Pathway: glycerolipid metabolism (lipid metabolism) in Sinosuthora webbiana.
